FMN biosynthesis in Aurantimonas manganoxydans SI85-9A1

Class: Cofactor biosynthesis. Proteins placed by automatic annotation (unreviewed entries).

Sub-pathway: FMN from riboflavin (ATP route)
Step 1 of 1: riboflavin kinase (EC 2.7.1.26); FAD synthase (EC 2.7.7.2). Genes: SI859A1_00420 (Q1YH19)
  riboflavin + ATP = FMN + ADP + H(+) [RHEA:14357]
  FMN + ATP + H(+) = FAD + diphosphate [RHEA:17237]
